Organism: Solanum melongena
Source: EggplantCyc enzyme list, placed on PMN pathways by enzyme name (computationally predicted pathway/genome database)

Reactions in order:
1. sulfite + dioxygen + H2O => hydrogen peroxide + sulfate (EC 1.8.3.1)
   enzyme: sulfite oxidase, encoded by SME2.5_02353.1_G00007.1

Genes (1): SME2.5_02353.1_G00007.1

Pathway name: sulfite oxidation IV

Identifier: PWY-5326
Pathway class: Sulfite Oxidation
Evidence in the reference record: computational

Summary (from the reference record of this pathway):
General background: Sulfite is generated endogenously by the metabolism of sulfur-containing amino acids such as methionine and cysteine. In addition, sulfite is formed from sulfur dioxide, an environmental pollutant, and is provided exogenously, either as a constituent of certain fruits, or as a preservative in dried fruits, vegetables and wine [PMID 8586770] [PMID 16407262]. Sulfite in excess will cause damage to the organism, by breaking disulfide bridges (sulfitolysis), forming metabolic inhibitors such as hydroxysulfonates and interfere with the availability of essential cations required for nutrition. About the pathway: Sulfite oxidation is different in plants and animals. In vertebrates the role of sulfite oxidation lays in the detoxification of sulfite derived from the decomposition of sulfur-containing amino acids. Plants assimilate sulfur by reducing sulfate via sulfite to sulfide to form cysteine. One major point is the different location of sulfite oxidase (SO). The enzyme is found in vertebrates in the mitochondria whereas the plant SO has been localized to the peroxisome [PMID 15653809]. Sulfite oxidation constitutes a converse pathway to sulfate assimilation which has been found in chloroplasts. Therefore, peroxisomal sulfite detoxification solves the problem of having two counteracting pathways in the same cell compartment [PMID 16307306]. In contrast to its animal counterpart SO lacks the heme domain, hence being the only known Mo enzyme that possesses no other redox-active centers [PMID 11598126]. It has been demonstrated that the reaction catalyzed by sulfite oxidase involves the conversion of molecular oxygen into hydrogen peroxide [PMID 16407262]. While sulfite produced during the process of sulfate assimilation is fast converted into sulfide, SO has been discussed to serve as 'safety valve' to detoxify increased levels of sulfite [PMID 16307306] which would be harmful to plants. Under such conditions (high sulfite concentration) the catalase in the peroxisomes is inhibited and excess hydrogen peroxide adds sulfite oxidizing capacities in a non-enzymatically way, hence both enzymatic and non-enzymatic steps are involved in the sulfite oxidation in plants [PMID 16407262].
